Pathway: Oxidative phosphorylation - Parastagonospora nodorum
KEGG pathway pno00190
Organism: Parastagonospora nodorum (Eukaryotes > Fungi > Ascomycetes > Dothideomycetes)
The steps and any description are KEGG's general ones. This genome's genes are matched to them by orthology.
Class: Metabolism > Energy metabolism

Reactions:
* Succinate + Quinone => Fumarate + Hydroquinone. Quinone + Succinate <=> Hydroquinone + Fumarate (R02164, EC 1.3.5.1). Catalysed by succinate dehydrogenase (ubiquinone) flavoprotein subunit: SNOG_16546 (SNOG_16547), SNOG_07394 (SNOG_07395); succinate dehydrogenase (ubiquinone) iron-sulfur subunit: SNOG_03351; succinate dehydrogenase (ubiquinone) cytochrome b560 subunit: SNOG_11157; succinate dehydrogenase (ubiquinone) membrane anchor subunit: SNOG_11620.
* Ubiquinone + NADH + H+ => Ubiquinol + NAD+. Ubiquinone + NADH + H+ + 4 H+ <=> Ubiquinol + NAD+ + 4 H+ (R11945, EC 7.1.1.2). Catalysed by NADH-ubiquinone oxidoreductase chain 1: nad1 (SNOGp08); NADH-ubiquinone oxidoreductase chain 2: nad2 (SNOGp13); NADH-ubiquinone oxidoreductase chain 3: nad3 (SNOGp12); NADH-ubiquinone oxidoreductase chain 4: SNOGp07; NADH-ubiquinone oxidoreductase chain 4L: nad4L (SNOGp11); NADH-ubiquinone oxidoreductase chain 5: nad5 (SNOGp09); NADH-ubiquinone oxidoreductase chain 6: SNOGp15; NADH dehydrogenase (ubiquinone) Fe-S protein 1: SNOG_01470; NADH dehydrogenase (ubiquinone) Fe-S protein 2: SNOG_04659; NADH dehydrogenase (ubiquinone) Fe-S protein 3: SNOG_06383; NADH dehydrogenase (ubiquinone) Fe-S protein 7: SNOG_05340; NADH dehydrogenase (ubiquinone) Fe-S protein 8: SNOG_02720; NADH dehydrogenase (ubiquinone) flavoprotein 1: SNOG_06231; NADH dehydrogenase (ubiquinone) flavoprotein 2: SNOG_03113.
* Ubiquinone + Succinate <=> Ubiquinol + Fumarate (R13223, EC 1.3.5.1). Catalysed by succinate dehydrogenase (ubiquinone) flavoprotein subunit: SNOG_16546, SNOG_07394; succinate dehydrogenase (ubiquinone) iron-sulfur subunit: SNOG_03351.

Other genes on the map:
* SNOG_08966: hypothetical protein [K03937]
* SNOG_11883: hypothetical protein [K03938]
* SNOG_11010: hypothetical protein [K03939]
* SNOG_07736: hypothetical protein [K03946]
* SNOG_12756: hypothetical protein [K03949]
* SNOG_09371: hypothetical protein [K03950]
* SNOG_01289: hypothetical protein [K03952]
* SNOG_12004: hypothetical protein [K03953]
* SNOG_02719: hypothetical protein [K03955]
* SNOG_15742 (SNOG_15741): hypothetical protein [K11353]
* SNOG_09148: hypothetical protein [K03959]
* SNOG_10391: hypothetical protein [K03963]
* SNOG_11568: hypothetical protein [K03964]
* SNOG_14610: hypothetical protein [K03965]
* SNOG_13957: hypothetical protein [K03885; EC 1.6.5.9]
* SNOG_10743: hypothetical protein [K03885; EC 1.6.5.9]
* SNOG_08842: hypothetical protein [K00411; EC 7.1.1.8]
* cytb (SNOGp01): cytochrome b [K00412]
* SNOG_03340: hypothetical protein [K00413]
* SNOG_01693: hypothetical protein [K00415]
* SNOG_05323: hypothetical protein [K00417]
* SNOG_14805: hypothetical protein [K00418]
* SNOG_03163: hypothetical protein [K00419]
* SNOG_00816: hypothetical protein [K02257; EC 2.5.1.141]
* cox3 (SNOGp14): cytochrome oxidase subunit 3 [K02262]
* cox1&2 (SNOGp05): cytochrome oxidase subunits 1 and 2 polyprotein [K02256; EC 7.1.1.9]
* SNOG_01277: hypothetical protein [K02263]
* SNOG_10938: hypothetical protein [K02264]
* SNOG_09790: hypothetical protein [K02265]
* SNOG_00378: hypothetical protein [K02266]
* SNOG_07655: hypothetical protein [K02258]
* SNOG_12377: hypothetical protein [K02259; EC 1.17.99.9]
* SNOG_15245: hypothetical protein [K02260]
* SNOG_15669: hypothetical protein [K08738]
* SNOG_04211 SNOG_04212 (SNOG_04213): hypothetical protein [K02132]
* SNOG_01298: hypothetical protein [K02133; EC 7.1.2.2]
* SNOG_04656: hypothetical protein [K02136]
* SNOG_00319: hypothetical protein [K02134]
* SNOG_01696: hypothetical protein [K02135]
* SNOG_15659: hypothetical protein [K02137]
* atp6 (SNOGp02): ATP synthase subunit 6 [K02126]
* SNOG_04313: hypothetical protein [K02127]
* SNOG_13334: hypothetical protein [K02128]
* SNOG_07800: hypothetical protein [K02138]
* SNOG_15179: hypothetical protein [K01549]
* SNOG_08965: hypothetical protein [K02139]
* SNOG_14180: hypothetical protein [K02140]
* SNOG_00321: hypothetical protein [K02142]
* SNOG_13475: hypothetical protein [K02143]
* SNOG_14769: hypothetical protein [K02125]
* SNOG_11021: hypothetical protein [K02145; EC 7.1.2.2]
* SNOG_07651: hypothetical protein [K02147]
* SNOG_07230: hypothetical protein [K02148]
* SNOG_08931: hypothetical protein [K02149]
* SNOG_07465: hypothetical protein [K02150]
* SNOG_12553: hypothetical protein [K02151]
* SNOG_11519: hypothetical protein [K02152]
* SNOG_15029: hypothetical protein [K02144]
* SNOG_06417 (SNOG_06418): hypothetical protein [K02154]
* SNOG_10691: hypothetical protein [K02155]
* SNOG_09575: hypothetical protein [K02155]
* SNOG_08713: hypothetical protein [K03661]
* SNOG_01491: hypothetical protein [K02146]
* SNOG_12566: hypothetical protein [K02153]
* SNOG_01770 (SNOG_01771): hypothetical protein [K01535; EC 7.1.2.1]
* SNOG_01306 (SNOG_01307): hypothetical protein [K01535; EC 7.1.2.1]
* SNOG_04428: hypothetical protein [K01507; EC 3.6.1.1]

Modules complete in this genome:
* NADH:ubiquinone oxidoreductase, mitochondria (M00142)
* NADH dehydrogenase (ubiquinone) Fe-S protein/flavoprotein complex, mitochondria (M00143)
* Succinate dehydrogenase (ubiquinone) (M00148)
* Cytochrome bc1 complex respiratory unit (M00151)
